A KEGG organism pathway
Organism: Candidatus Ecksteinia adelgidicola (Prokaryotes > Bacteria > other Gammaproteobacteria > unclassified Gammaproteobacteria)
Projected from a reference pathway through KEGG orthologs, so not all of it need apply to this organism.
Only part of this genome's gene assignments is listed here.

Reaction sequence 1 (genes listed for only part of it):
(1) D-Ribulose 5-phosphate + Formaldehyde => D-arabino-Hex-3-ulose 6-phosphate. Reaction R05338.
(2) D-arabino-Hex-3-ulose 6-phosphate => D-Fructose 6-phosphate. Reaction R05339.
(3) D-Fructose 6-phosphate => D-Fructose 1,6-bisphosphate. ATP + D-Fructose 6-phosphate <=> ADP + D-Fructose 1,6-bisphosphate (R00756, EC 2.7.1.11). Catalysed by 6-phosphofructokinase 1: pfkA (F7X37_00103).
(4) D-Fructose 1,6-bisphosphate <=> D-Glyceraldehyde 3-phosphate. D-Fructose 1,6-bisphosphate <=> Glycerone phosphate + D-Glyceraldehyde 3-phosphate (R01068, EC 4.1.2.13). Catalysed by fructose-bisphosphate aldolase, class II: fbaA (F7X37_00480).

Further reactions:
- Glycine => L-Serine. 5,10-Methylenetetrahydrofolate + Glycine + H2O <=> Tetrahydrofolate + L-Serine (R00945, EC 2.1.2.1). Catalysed by glycine hydroxymethyltransferase: glyA (F7X37_00399).
- 2-Phospho-D-glycerate <=> Phosphoenolpyruvate. 2-Phospho-D-glycerate <=> Phosphoenolpyruvate + H2O (R00658, EC 4.2.1.11). Catalysed by enolase 1/2/3: eno (F7X37_00429).
- Acetate <=> Acetyl phosphate. ATP + Acetate <=> ADP + Acetyl phosphate (R00315, EC 2.7.2.1). Catalysed by acetate kinase: ackA (F7X37_00425).
- Acetyl phosphate <=> Acetyl-CoA. Acetyl-CoA + Orthophosphate <=> CoA + Acetyl phosphate (R00230, EC 2.3.1.8). Catalysed by phosphate acetyltransferase: pta (F7X37_00424).
- L-Serine => 5,10-Methylenetetrahydromethanopterin. L-Serine + 5,6,7,8-Tetrahydromethanopterin <=> 5,10-Methylenetetrahydromethanopterin + Glycine + H2O (R09099, EC 2.1.2.1). Catalysed by glycine hydroxymethyltransferase: glyA.
- 2-Phospho-D-glycerate <=> 3-Phospho-D-glycerate (R01518, EC 5.4.2.11). Catalysed by 2,3-bisphosphoglycerate-dependent phosphoglycerate mutase: gpmA (F7X37_00016).

This pathway is Methane metabolism - Candidatus Ecksteinia adelgidicola.
KEGG pathway eag00680
Class: Metabolism > Energy metabolism
